Acetyl-CoA biosynthesis in Marinobacter nauticus

Class: Metabolic intermediate biosynthesis. Proteins placed by automatic annotation (unreviewed entries).

Sub-pathway: acetyl-CoA from acetate
Step 1 of 2: acetate kinase (EC 2.7.2.1). Genes: ackA (BEE62_09360, A0A1M2UYC3)
  acetate + ATP = acetyl phosphate + ADP [RHEA:11352]
Step 2 of 2: phosphate acetyltransferase (EC 2.3.1.8). Genes: BEE62_09355 (A0A1M2UY32)
  acetyl-CoA + phosphate = acetyl phosphate + CoA [RHEA:19521]
